Pathway: Alcoholism - Lemur catta (Ring-tailed lemur)
KEGG pathway lcat05034
Organism: Lemur catta (Ring-tailed lemur) (Eukaryotes > Animals > Mammals > Primates)
Projected from a reference pathway through KEGG orthologs, so not all of it need apply to this organism.
Class: Human Diseases > Substance dependence

Alcoholism, also called dependence on alcohol (ethanol), is a chronic relapsing disorder that is progressive and has serious detrimental health outcomes. As one of the primary mediators of the rewarding effects of alcohol, dopaminergic ventral tegmental area (VTA) projections to the nucleus accumbens (NAc) have been identified. Acute exposure to alcohol stimulates dopamine release into the NAc, which activates D1 receptors, stimulating PKA signaling and subsequent CREB-mediated gene expression, whereas chronic alcohol exposure leads to an adaptive downregulation of this pathway, in particular of CREB function. The decreased CREB function in the NAc may promote the intake of drugs of abuse to achieve an increase in reward and thus may be involved in the regulation of positive affective states of addiction. PKA signaling also affects NMDA receptor activity and may play an important role in neuroadaptation in response to chronic alcohol exposure.

## Interactions and regulation (reference wiring, genes placed by orthology)
  Key: -> activation, -| inhibition, => induced expression, =| repressed expression, --- binding, -+- dissociation, ..> indirect effect, -/- lost interaction, ... state change.
  Ethanol -| GRIN1 group (GRIN1, GRIN2A, GRIN2B, GRIN2C, GRIN2D, GRIN3A, GRIN3B)
  HDAC2 group (HDAC2, HDAC1, HDAC3, HDAC5, HDAC4, HDAC6, HDAC7, HDAC8, HDAC9, HDAC10, HDAC11, 123630240 [HDAC1_2], 123634666 [HDAC1_2]) --- the complex of 123627362 [H2A] group (123627362 [H2A], 123628152 [H2A], 123628802 [H2A], 123633488 [H2A], 123633895 [H2A], 123633901 [H2A], 123633904 [H2A], 123633905 [H2A], 123637794 [H2A], 123638380 [H2A], 123638381 [H2A], 123638382 [H2A], 123638383 [H2A], 123638385 [H2A], 123638386 [H2A], 123638387 [H2A], 123638390 [H2A], 123638391 [H2A], 123638392 [H2A], 123638924 [H2A], 123639972 [H2A], 123641491 [H2A], 123641872 [H2A], 123647620 [H2A], 123649114 [H2A], 123650440 [H2A]) + 123628275 [H2B] group (123628275 [H2B], 123633894 [H2B], 123633898 [H2B], 123633899 [H2B], 123633903 [H2B], 123638393 [H2B], 123638394 [H2B], 123638396 [H2B], 123638397 [H2B], 123638398 [H2B], 123638399 [H2B], 123638400 [H2B], 123638401 [H2B], 123638402 [H2B], 123638403 [H2B], 123638404 [H2B], 123638793 [H2B], 123638923 [H2B], 123638926 [H2B], 123646849 [H2B], 123648873 [H2B], 123649115 [H2B])
  HAT1 --- the complex of 123633896 [H4] group (123633896 [H4], 123638407 [H4], 123638408 [H4], 123638409 [H4], 123638410 [H4], 123638411 [H4], 123639973 [H4]) + H3-4 group (H3-4, 123627531 [H3], 123630736 [H3], 123633900 [H3], 123634771 [H3], 123638378 [H3], 123638379 [H3], 123638416 [H3], 123638790 [H3], 123638796 [H3], 123648135 [H3], 123649896 [H3], 123650080 [H3], 123650806 [H3])
  Dopamine -> DRD2; DRD1
  DRD2 -> GNAI2 group (GNAI2, GNAI3, GNAI1, GNAO1, GNB1, GNB2, GNB3, GNB4, GNB5, GNG3, GNG4, GNG7, GNG8, GNG10, GNG11, GNG12, GNG14, GNG13, GNGT1, GNGT2, 123648542 [GNG5])
  GNAI2 group -> ADCY5
  ADCY5 -> 3',5'-Cyclic AMP
  3',5'-Cyclic AMP -> PRKACB/PRKACA
  PRKACB/PRKACA -> CREB1 group (CREB1, ATF2, ATF4, CREB3L3, CREB3L4, CREB3L1, CREB3, CREB3L2, ATF6B, 123647634 [CREB5]) (phosphorylation)
  CREB1 group => CRH; NPY; BDNF
  BDNF -> NTRK2
  DRD1 -> 123622308 [GNAS]/123622310 [GNAS]
  123622308 [GNAS]/123622310 [GNAS] -> ADCY5
  Ethanol -| SLC29A1/SLC29A2/SLC29A3
  Adenosine -> ADORA2A/ADORA2B
  ADORA2A/ADORA2B -> 123622308 [GNAS]/123622310 [GNAS]
  SOS1/SOS2 -> HRAS/KRAS/NRAS
  HRAS/KRAS/NRAS -> ARAF/BRAF/RAF1
  ARAF/BRAF/RAF1 -> MAP2K1 (phosphorylation)
  MAP2K1 -> MAPK1/MAPK3 (phosphorylation)
  MAPK1/MAPK3 => PDYN (indirect effect)
  CALML3 group (CALML3, CALML5, CALM3, CALML4, CALML6, CALM2, CALM1, 123636681 [CALM]) -> CAMKK1/CAMKK2; HRAS/KRAS/NRAS
  MAPK1/MAPK3 -> CREB1 group (indirect effect)
  CREB1 group => FOSB
  CAMKK1/CAMKK2 -> CAMK4
  CAMK4 -> CREB1 group (phosphorylation)
  PKIA -| PRKACB/PRKACA
  PRKACB/PRKACA -> PPP1R1B; GRIN1 group (phosphorylation)
  PPP1R1B -| PPP1CC/PPP1CB/PPP1CA
  PPP1CC/PPP1CB/PPP1CA -| GRIN1 group (dephosphorylation)

## Genes
  CAMKK1 (123620635): calcium/calmodulin-dependent protein kinase kinase 1 isoform X1 [K00908; EC 2.7.11.17]
  GNGT2 (123620748): guanine nucleotide-binding protein G(I)/G(S)/G(O) subunit gamma-T2 [K04549]
  PPP1R1B (123620832): protein phosphatase 1 regulatory subunit 1B [K15494]
  HDAC5 (123621017): histone deacetylase 5 isoform X1 [K11406; EC 3.5.1.98]
  123622308: neuroendocrine secretory protein 55-like [K04632]
  123622310: guanine nucleotide-binding protein G(s) subunit alpha isoforms short isoform X1 [K04632]
  SHC4 (123622389): SHC-transforming protein 4 [K17449]
  PDYN (123622515): proenkephalin-B [K15840]
  GNB5 (123622795): guanine nucleotide-binding protein subunit beta-5 [K04539]
  CALML3 (123623035): calmodulin-like protein 3 [K02183]
  CALML5 (123623036): calmodulin-like protein 5 [K02183]
  DRD1 (123623141): D(1A) dopamine receptor [K04144]
  GNAI2 (123623249): guanine nucleotide-binding protein G(i) subunit alpha-2 [K04630]
  GRIN2D (123623873): glutamate receptor ionotropic, NMDA 2D [K05212]
  GNG8 (123623917): guanine nucleotide-binding protein G(I)/G(S)/G(O) subunit gamma-8 [K04544]
  CALM3 (123623919): calmodulin-3 [K02183]
  FOSB (123623954): protein fosB [K09029]
  GNAO1 (123625313): guanine nucleotide-binding protein G(o) subunit alpha isoform X1 [K04534]
  ADORA2A (123625701): LOW QUALITY PROTEIN: adenosine receptor A2a [K04266]
  PPP1CC (123626056): serine/threonine-protein phosphatase PP1-gamma catalytic subunit [K06269; EC 3.1.3.16]
  CAMKK2 (123626079): calcium/calmodulin-dependent protein kinase kinase 2 isoform X1 [K07359; EC 2.7.11.17]
  MAPK1 (123626228): mitogen-activated protein kinase 1 [K04371; EC 2.7.11.24]
  SLC18A1 (123626346): chromaffin granule amine transporter isoform X1 [K08155]
  123627362: histone H2A.Z [K11251]
  123627531: histone H3.3A [K11253]
  GNG4 (123627584): guanine nucleotide-binding protein G(I)/G(S)/G(O) subunit gamma-4 [K04541]
  123628152: histone H2A-Bbd type 2/3 [K11251]
  123628275: late histone H2B.L4-like [K11252]
  HDAC6 (123628370): histone deacetylase 6 isoform X1 [K11407; EC 3.5.1.98]
  ARAF (123628637): serine/threonine-protein kinase A-Raf isoform X1 [K08845; EC 2.7.11.1]
  123628802: histone H2A-Bbd type 2/3 [K11251]
  HDAC8 (123628899): histone deacetylase 8 isoform X1 [K11405; EC 3.5.1.98]
  123630240: histone deacetylase 1-like [K06067; EC 3.5.1.98]
  GNB4 (123630284): guanine nucleotide-binding protein subunit beta-4 [K04538]
  ADCY5 (123630472): adenylate cyclase type 5 isoform X1 [K08045; EC 4.6.1.1]
  123630736: histone H3.3A-like [K11253]
  GNG13 (123631427): guanine nucleotide-binding protein G(I)/G(S)/G(O) subunit gamma-13 [K04547]
  MAP2K1 (123631625): dual specificity mitogen-activated protein kinase kinase 1 [K04368; EC 2.7.12.2]
  GNB2 (123631640): guanine nucleotide-binding protein G(I)/G(S)/G(T) subunit beta-2 [K04537]
  CALML4 (123631755): calmodulin-like protein 4 [K02183]
  ATF6B (123631772): cyclic AMP-dependent transcription factor ATF-6 beta [K09049]
  SLC29A1 (123631933): equilibrative nucleoside transporter 1 isoform X1 [K15014]
  SHC2 (123632067): SHC-transforming protein 2 isoform X1 [K17447]
  GRIN2A (123632367): glutamate receptor ionotropic, NMDA 2A isoform X1 [K05209]
  GRIN3B (123632440): glutamate receptor ionotropic, NMDA 3B [K05214]
  MAPK3 (123632778): mitogen-activated protein kinase 3 isoform X1 [K04371; EC 2.7.11.24]
  HDAC2 (123633182): histone deacetylase 2 [K06067; EC 3.5.1.98]
  GNG7 (123633190): guanine nucleotide-binding protein G(I)/G(S)/G(O) subunit gamma-7 [K04543]
  123633488: histone H2A.Z-like [K11251]
  CREB3L3 (123633885): cyclic AMP-responsive element-binding protein 3-like protein 3 isoform X1 [K09048]
  123633894: histone H2B type 2-F-like isoform X1 [K11252]
  123633895: histone H2A type 2-A [K11251]
  123633896: histone H4 [K11254]
  123633898: histone H2B type 2-E [K11252]
  123633899: histone H2B type 2-E [K11252]
  123633900: histone H3 [K11253]
  123633901: histone H2A type 2-A [K11251]
  123633903: histone H2B type 2-E [K11252]
  123633904: histone H2A type 2-B [K11251]
  123633905: histone H2A type 2-C [K11251]
  CREB3L4 (123634008): cyclic AMP-responsive element-binding protein 3-like protein 4 isoform X1 [K09048]
  SHC1 (123634038): SHC-transforming protein 1 isoform X1 [K06279]
  123634666: LOW QUALITY PROTEIN: histone deacetylase 1-like [K06067; EC 3.5.1.98]
  123634771: LOW QUALITY PROTEIN: uncharacterized protein LOC123634771 [K11253]
  CALML6 (123634905): LOW QUALITY PROTEIN: calmodulin-like protein 6 [K02183]
  GNAI3 (123635002): guanine nucleotide-binding protein G(i) subunit alpha-3 [K04630]
  NRAS (123635081): GTPase NRas [K07828]
  PRKACB (123635476): cAMP-dependent protein kinase catalytic subunit beta isoform X1 [K04345; EC 2.7.11.11]
  GNG12 (123635536): guanine nucleotide-binding protein G(I)/G(S)/G(O) subunit gamma-12 [K04347]
  HDAC1 (123635833): histone deacetylase 1 [K06067; EC 3.5.1.98]
  GNB1 (123636000): guanine nucleotide-binding protein G(I)/G(S)/G(T) subunit beta-1 [K04536]
  123636681: calmodulin-alpha-like [K02183]
  PPP1CB (123636756): serine/threonine-protein phosphatase PP1-beta catalytic subunit [K06269; EC 3.1.3.16]
  SOS1 (123636823): son of sevenless homolog 1 isoform X1 [K03099]
  CALM2 (123636893): calmodulin-2 [K02183]
  GNG14 (123637148): LOW QUALITY PROTEIN: putative guanine nucleotide-binding protein G(I)/G(S)/G(O) subunit gamma-14 [K04347]
  123637477: amine oxidase [flavin-containing] B-like [K00274; EC 1.4.3.4]
  PRKACA (123637748): cAMP-dependent protein kinase catalytic subunit alpha isoform X1 [K04345; EC 2.7.11.11]
  123637794: core histone macro-H2A.1 isoform X1 [K11251]
  HDAC3 (123637903): histone deacetylase 3 [K11404; EC 3.5.1.98]
  RAF1 (123638125): RAF proto-oncogene serine/threonine-protein kinase isoform X1 [K04366; EC 2.7.11.1]
  HDAC11 (123638143): histone deacetylase 11 isoform X1 [K11418; EC 3.5.1.98]
  123638378: histone H3.1 [K11253]
  123638379: histone H3.1 [K11253]
  123638380: histone H2A type 1-C [K11251]
  123638381: histone H2A type 1-H-like [K11251]
  123638382: histone H2A type 1-B [K11251]
  123638383: histone H2A type 1-D [K11251]
  123638385: histone H2A type 1 [K11251]
  123638386: histone H2A type 1-F [K11251]
  123638387: histone H2A type 1-B [K11251]
  123638390: histone H2A type 1-D-like [K11251]
  123638391: histone H2A type 1-H [K11251]
  123638392: histone H2A type 1-J [K11251]
  123638393: histone H2B type 1-M [K11252]
  123638394: histone H2B type 1-K [K11252]
  123638396: histone H2B type 1-J [K11252]
  123638397: histone H2B type 1-C/E/F/G/I [K11252]
  123638398: histone H2B type 1-N [K11252]
  123638399: histone H2B type 1-C/E/F/G/I [K11252]
  123638400: histone H2B type 1-C/E/F/G/I-like [K11252]
  123638401: histone H2B type 1-C/E/F/G/I-like [K11252]
  123638402: histone H2B type 1-H-like [K11252]
  123638403: histone H2B type 2-F [K11252]
  123638404: histone H2B type 2-E-like [K11252]
  123638407: histone H4 [K11254]
  123638408: histone H4 [K11254]
  123638409: histone H4 [K11254]
  123638410: histone H4 [K11254]
  123638411: histone H4 [K11254]
  123638416: histone H3.1-like [K11253]
  123638790: histone H3 [K11253]
  123638793: histone H2B type 1-H-like [K11252]
  123638796: histone H3.1-like [K11253]
  123638923: histone H2B type 1-A isoform X1 [K11252]
  123638924: LOW QUALITY PROTEIN: histone H2A type 1-A [K11251]
  123638926: histone H2B type 1-A-like [K11252]
  KRAS (123639921): GTPase KRas [K07827]
  123639972: histone H2A.J [K11251]
  123639973: histone H4 [K11254]
  GRIN2B (123639979): glutamate receptor ionotropic, NMDA 2B [K05210]
  GNB3 (123640104): guanine nucleotide-binding protein G(I)/G(S)/G(T) subunit beta-3 [K07825]
  ATF4 (123640339): cyclic AMP-dependent transcription factor ATF-4 [K04374]
  HDAC7 (123640469): histone deacetylase 7 isoform X1 [K11408; EC 3.5.1.98]
  HDAC10 (123640769): polyamine deacetylase HDAC10 isoform X1 [K18671; EC 3.5.1.98]
  GNG3 (123641343): guanine nucleotide-binding protein G(I)/G(S)/G(O) subunit gamma-3 [K04540]
  123641491: histone H2AX [K11251]
  DRD2 (123641670): D(2) dopamine receptor isoform X1 [K04145]
  123641872: histone H2A-Bbd type 1 [K11251]
  SLC29A2 (123641901): equilibrative nucleoside transporter 2 isoform X1 [K15014]
  BDNF (123642542): LOW QUALITY PROTEIN: brain-derived neurotrophic factor [K04355]
  CREB3L1 (123642645): cyclic AMP-responsive element-binding protein 3-like protein 1 isoform X1 [K09048]
  PPP1CA (123642855): serine/threonine-protein phosphatase PP1-alpha catalytic subunit [K06269; EC 3.1.3.16]
  TH (123642916): tyrosine 3-monooxygenase isoform X1 [K00501; EC 1.14.16.2]
  HRAS (123642937): GTPase HRas isoform X1 [K02833]
  HDAC4 (123643215): histone deacetylase 4 isoform X1 [K11406; EC 3.5.1.98]
  123643282: LOW QUALITY PROTEIN: amine oxidase [flavin-containing] B-like [K00274; EC 1.4.3.4]
  ATF2 (123643408): cyclic AMP-dependent transcription factor ATF-2 isoform X1 [K04450]
  HAT1 (123643792): histone acetyltransferase type B catalytic subunit [K11303; EC 2.3.1.48]
  CREB1 (123644073): cyclic AMP-responsive element-binding protein 1 isoform X1 [K05870]
  CRH (123644481): corticoliberin [K05256]
  PKIA (123644560): cAMP-dependent protein kinase inhibitor alpha [K15985]
  GRIN1 (123645581): glutamate receptor ionotropic, NMDA 1 [K05208]
  CALM1 (123645611): calmodulin-1 [K02183]
  GRIN3A (123645739): glutamate receptor ionotropic, NMDA 3A [K05213]
  NTRK2 (123645777): BDNF/NT-3 growth factors receptor isoform X1 [K04360; EC 2.7.10.1]
  SHC3 (123645857): SHC-transforming protein 3 [K17448]
  CREB3 (123646158): cyclic AMP-responsive element-binding protein 3 [K09048]
  GNG10 (123646542): guanine nucleotide-binding protein G(I)/G(S)/G(O) subunit gamma-10 isoform X1 [K04545]
  123646849: histone H2B type 2-E1 [K11252]
  NPY (123647116): pro-neuropeptide Y [K05232]
  GNAI1 (123647150): guanine nucleotide-binding protein G(i) subunit alpha-1 [K04630]
  GNGT1 (123647151): guanine nucleotide-binding protein G(T) subunit gamma-T1 [K04548]
  DDC (123647351): aromatic-L-amino-acid decarboxylase [K01593; EC 4.1.1.28, 4.1.1.105]
  GNG11 (123647376): guanine nucleotide-binding protein G(I)/G(S)/G(O) subunit gamma-11 [K04546]
  123647620: histone H2A.V [K11251]
  HDAC9 (123647623): histone deacetylase 9 [K11409; EC 3.5.1.98]
  123647634: cyclic AMP-responsive element-binding protein 5 isoform X1 [K09047]
  BRAF (123647642): serine/threonine-protein kinase B-raf isoform X1 [K04365; EC 2.7.11.1]
  CREB3L2 (123647675): cyclic AMP-responsive element-binding protein 3-like protein 2 isoform X1 [K09048]
  SLC6A3 (123648018): sodium-dependent dopamine transporter [K05036]
  123648135: histone H3.3 type 2-like [K11253]
  CAMK4 (123648496): calcium/calmodulin-dependent protein kinase type IV isoform X1 [K05869; EC 2.7.11.17]
  123648542: guanine nucleotide-binding protein G(I)/G(S)/G(O) subunit gamma-5-like [K04542]
  123648852: amine oxidase [flavin-containing] B [K00274; EC 1.4.3.4]
  123648873: H2B.U histone 2 [K11252]
  123649114: histone H2A type 3 [K11251]
  123649115: histone H2B type 3-B [K11252]
  SOS2 (123649468): son of sevenless homolog 2 [K03099]
  H3-4 (123649475): histone H3.1 [K11253]
  123649896: histone H3.3A-like [K11253]
  123650080: histone H3.3A-like [K11253]
  SLC29A3 (123650389): equilibrative nucleoside transporter 3 isoform X1 [K15014]
  123650440: core histone macro-H2A.2 [K11251]
  SLC18A2 (123650462): synaptic vesicular amine transporter [K08155]
  ADORA2B (123650568): adenosine receptor A2b [K04267]
  GRIN2C (123650764): glutamate receptor ionotropic, NMDA 2C [K05211]
  GRB2 (123650792): growth factor receptor-bound protein 2 [K04364]
  123650806: histone H3.3A [K11253]

## Compounds on the reference map, across all species
L-Glutamate; Hydrogen peroxide; Calcium cation; L-Tyrosine; Adenosine; 3,4-Dihydroxy-L-phenylalanine; Ethanol; 3',5'-Cyclic AMP; 3,4-Dihydroxyphenylacetate; Dopamine

## Diseases
  Alcohol dependence (H01611)

## Related pathways
  MAPK signaling pathway; Dopaminergic synapse
